Nicotinate and nicotinamide metabolism - Caproicibacter fermentans
KEGG pathway cfem00760
Organism: Caproicibacter fermentans (Prokaryotes > Bacteria > Clostridia > Caproicibacter)
Derived from the reference map by orthology, which does not show that the pathway is active here.
Class: Metabolism > Metabolism of cofactors and vitamins

NAD biosynthesis, aspartate => quinolinate => NAD (module M00115, complete in this genome):
(1) L-Aspartate => Iminoaspartate. L-Aspartate + Oxygen <=> Iminoaspartate + Hydrogen peroxide (R00481, EC 1.4.3.16). Catalysed by L-aspartate oxidase: nadB (HCR03_05875).
(2) Iminoaspartate => Quinolinate. Quinolinate + 2 H2O + Orthophosphate <=> Iminoaspartate + Glycerone phosphate (R04292, EC 2.5.1.72). Catalysed by quinolinate synthase: nadA (HCR03_05870).
(3) Quinolinate => Nicotinate D-ribonucleotide. Nicotinate D-ribonucleotide + Diphosphate + CO2 <=> Quinolinate + 5-Phospho-alpha-D-ribose 1-diphosphate (R03348, EC 2.4.2.19). Catalysed by nicotinate-nucleotide pyrophosphorylase (carboxylating): nadC (HCR03_05880).
(4) Nicotinate D-ribonucleotide <=> Deamino-NAD+. ATP + Nicotinate D-ribonucleotide <=> Diphosphate + Deamino-NAD+ (R03005, EC 2.7.7.18). Catalysed by nicotinate-nucleotide adenylyltransferase: nadD (HCR03_02130).
(5) Deamino-NAD+ => NAD+. ATP + Deamino-NAD+ + L-Glutamine + H2O <=> AMP + Diphosphate + NAD+ + L-Glutamate (R00257, EC 6.3.5.1). Catalysed by NAD+ synthase (glutamine-hydrolysing): HCR03_11810.

Further reactions:
- Nicotinate D-ribonucleotide <=> Nicotinate. Nicotinate D-ribonucleotide + Diphosphate + ADP + Orthophosphate <=> Nicotinate + 5-Phospho-alpha-D-ribose 1-diphosphate + ATP + H2O + H+ (R01724, EC 6.3.4.21). Catalysed by nicotinate phosphoribosyltransferase: HCR03_15440.
- Nicotinate D-ribonucleoside <=> Nicotinate. Nicotinate D-ribonucleoside + Orthophosphate <=> Nicotinate + alpha-D-Ribose 1-phosphate + H+ (R02295, EC 2.4.2.1). Catalysed by purine-nucleoside phosphorylase: deoD (HCR03_07900).
- Deamino-NAD+ => Nicotinate D-ribonucleotide. Deamino-NAD+ + H2O <=> AMP + Nicotinate D-ribonucleotide (R03004, EC 3.6.1.9). Catalysed by nucleoside triphosphate diphosphatase: mazG (HCR03_00965).
- NAD+ => Nicotinamide D-ribonucleotide. NAD+ + H2O <=> AMP + Nicotinamide D-ribonucleotide (R00103, EC 3.6.1.9). Catalysed by nucleoside triphosphate diphosphatase: mazG.
- Nicotinamide D-ribonucleotide <=> NAD+. ATP + Nicotinamide D-ribonucleotide <=> Diphosphate + NAD+ (R00137, EC 2.7.7.18). Catalysed by nicotinate-nucleotide adenylyltransferase: nadD.
- NAD+ => NADP+. ATP + NAD+ <=> ADP + NADP+ (R00104, EC 2.7.1.23). Catalysed by NAD+ kinase: HCR03_02370.
- NAD+ => Nicotinamide. NAD+ + Histone N6-acetyl-L-lysine + H2O <=> Nicotinamide + Histone-L-lysine + O-Acetyl-ADP-ribose + H+ (R10633, EC 2.3.1.286). Catalysed by NAD-dependent protein deacetylase/lipoamidase: HCR03_05300.
- NAD+ => Nicotinamide. NAD+ + Protein N6-acetyl-L-lysine + H2O <=> Nicotinamide + Protein lysine + O-Acetyl-ADP-ribose + H+ (R10634, EC 2.3.1.286). Catalysed by NAD-dependent protein deacetylase/lipoamidase: HCR03_05300.
- Nicotinamide-beta-riboside <=> Nicotinamide. Nicotinamide-beta-riboside + Orthophosphate <=> Nicotinamide + alpha-D-Ribose 1-phosphate (R02294, EC 2.4.2.1). Catalysed by purine-nucleoside phosphorylase: deoD.

Modules complete in this genome:
- NAD biosynthesis, aspartate => quinolinate => NAD (M00115)
